One subsystem of EMBL GEMs Methylacidiphilum fumariolicum SolV, a genome-scale metabolic model of Methylacidiphilum fumariolicum SolV: 19 reactions and 23 genes.
The model file names no subsystems; reactions are grouped by the subsystem or pathway that their identifiers have in BiGG, VMH, KEGG or MetaCyc, so a group may be only a fragment of its pathway.

1. 3-deoxy-D-arabino-heptulosonate 7-phosphate synthetase, EC 2.5.1.54
   D-Erythrose 4-phosphate + H2O + Phosphoenolpyruvate => 2-Dehydro-3-deoxy-D-arabino-heptonate 7-phosphate + Phosphate  (cytosol)
   Genes: WP_009059381.1 or WP_009059730.1

2. 3-dehydroquinate synthase, EC 4.2.3.4
   2-Dehydro-3-deoxy-D-arabino-heptonate 7-phosphate => 3-Dehydroquinate + Phosphate  (cytosol)
   Genes: WP_009058923.1

3. 3-dehydroquinate dehydratase, irreversible, EC 4.2.1.10
   3-Dehydroquinate => 3-Dehydroshikimate + H2O  (cytosol)
   Genes: WP_009059385.1 or WP_009059526.1

4. Shikimate dehydrogenase, EC 1.1.1.282
   3-Dehydroshikimate + H+ + NADPH <=> NADP+ + Shikimate  (cytosol)
   Genes: WP_009061928.1

5. Shikimate kinase, EC 2.7.1.71
   ATP + Shikimate => ADP + H+ + Shikimate 5-phosphate  (cytosol)
   Genes: WP_009058196.1

6. 3-phosphoshikimate 1-carboxyvinyltransferase, EC 2.5.1.19
   Phosphoenolpyruvate + Shikimate 5-phosphate <=> 5-O-(1-Carboxyvinyl)-3-phosphoshikimate + Phosphate  (cytosol)
   Genes: WP_009058235.1 or WP_009058694.1

7. Chorismate synthase, EC 4.2.3.5
   5-O-(1-Carboxyvinyl)-3-phosphoshikimate => Chorismate + Phosphate  (cytosol)
   Genes: WP_009058194.1

8. Anthranilate synthase, EC 4.1.3.27
   Chorismate + L-Glutamine => Anthranilate + L-Glutamate + H+ + Pyruvate  (cytosol)
   Genes: WP_009060483.1 or WP_009060522.1 or WP_045086953.1 or (WP_009061043.1 and WP_045086953.1)

9. Anthranilate phosphoribosyltransferase, EC 2.4.2.18
   Anthranilate + 5-Phospho-alpha-D-ribose 1-diphosphate => Diphosphate + N-(5-Phospho-D-ribosyl)anthranilate  (cytosol)
   Genes: WP_009059248.1 or WP_045086953.1

10. Phosphoribosylanthranilate isomerase (irreversible), EC 5.3.1.24
   N-(5-Phospho-D-ribosyl)anthranilate => 1-(2-Carboxyphenylamino)-1-deoxy-D-ribulose 5-phosphate  (cytosol)
   Genes: WP_009060482.1

11. Indole-3-glycerol-phosphate synthase, EC 4.1.1.48
   1-(2-Carboxyphenylamino)-1-deoxy-D-ribulose 5-phosphate + H+ => C'-(3-Indolyl)-glycerol 3-phosphate + CO2 + H2O  (cytosol)
   Genes: WP_009060483.1

12. Tryptophan synthase (indoleglycerol phosphate), EC 4.2.1.20
   C'-(3-Indolyl)-glycerol 3-phosphate + L-Serine => Glyceraldehyde 3-phosphate + H2O + L-Tryptophan  (cytosol)
   Genes: WP_009061715.1 and WP_045086398.1

13. Phenylalanine transaminase, EC 2.6.1.9
   2-Oxoglutarate + L-Phenylalanine <=> L-Glutamate + Phenylpyruvate  (cytosol)
   Genes: WP_009058236.1 or WP_009058492.1 or WP_009061317.1

14. Tyrosine transaminase, EC 2.6.1.1, 2.6.1.5, 2.6.1.57
   2-Oxoglutarate + L-Tyrosine <=> 3-(4-Hydroxyphenyl)pyruvate + L-Glutamate  (cytosol)
   Genes: WP_009058236.1 or WP_009058492.1 or WP_009061317.1

15. Chorismate mutase, EC 5.4.99.5
   Chorismate => Prephenate  (cytosol)
   Genes: WP_009058836.1 or WP_009059381.1

16. Prephenate dehydrogenase, EC 1.3.1.12
   NAD+ + Prephenate => 3-(4-Hydroxyphenyl)pyruvate + CO2 + NADH  (cytosol)
   Genes: WP_009058235.1

17. Prephenate dehydratase, EC 4.2.1.91
   H+ + Prephenate => CO2 + H2O + Phenylpyruvate  (cytosol)
   Genes: WP_009058836.1

18. Indole 3 pyruvate decarboxylase, EC 4.1.1.74
   H+ + Indolepyruvate <=> CO2 + Indole 3 acetaldehyde  (cytosol)
   Genes: WP_009061597.1

19. Tryptophan synthase (indole), EC 4.2.1.20
   Indole + L-Serine => H2O + L-Tryptophan  (cytosol)
   Genes: WP_045086398.1

Subsystem: Tyrosine, Tryptophan, and Phenylalanine Metabolism